A KEGG organism pathway
Organism: Micromonas commoda (Eukaryotes > Plants > Green algae > Mamiellophyceae)
Derived from the reference map by orthology, which does not show that the pathway is active here.

Genes:
* MICPUN_93259: major facilitator superfamily [K03372; EC 2.3.1.-]

This pathway is Glycosphingolipid biosynthesis - ganglio series - Micromonas commoda.
KEGG pathway mis00604
Class: Metabolism > Glycan biosynthesis and metabolism
